EMBL GEMs Clavibacter michiganensis subsp sepedonicus ATCC 33113: Valine, leucine, and isoleucine metabolism
Organism: Clavibacter michiganensis subsp sepedonicus ATCC 33113
15 reactions and 10 genes.
The model file names no subsystems; reactions are grouped by the subsystem or pathway that their identifiers have in BiGG, VMH, KEGG or MetaCyc, so a group may be only a fragment of its pathway.

1. Acetolactate synthase (ACLS), EC 2.2.1.6
   H+ + 2 Pyruvate => (S)-2-Acetolactate + CO2  (cytosol)
   Genes: WP_012298793.1 and WP_086935955.1

2. Ketol-acid reductoisomerase (2,3-dihydroxy-3-methylbutanoate) (KARA1), EC 1.1.1.86
   (R)-2,3-Dihydroxy-3-methylbutanoate + Nicotinamide adenine dinucleotide phosphate <=> (S)-2-Acetolactate + H+ + Nicotinamide adenine dinucleotide phosphate - reduced  (cytosol)
   Genes: ilvC [WP_012298794_1]

3. Dihydroxy-acid dehydratase (2,3-dihydroxy-3-methylbutanoate) (DHAD1), EC 4.2.1.9
   (R)-2,3-Dihydroxy-3-methylbutanoate => 3-Methyl-2-oxobutanoate + H2O  (cytosol)
   Genes: WP_012298791.1

4. 2-isopropylmalate synthase (IPPS), EC 2.3.3.13
   3-Methyl-2-oxobutanoate + Acetyl-CoA + H2O => 3-Carboxy-3-hydroxy-4-methylpentanoate + Coenzyme A + H+  (cytosol)
   Genes: WP_012299074.1

5. 2-isopropylmalate hydratase (IPPMIb), EC 4.2.1.33
   2-Isopropylmaleate + H2O <=> 3-Carboxy-3-hydroxy-4-methylpentanoate  (cytosol)
   Genes: WP_012299371.1 and WP_012299372.1

6. Valine transaminase (VALTA), EC 2.6.1.6
   2-Oxoglutarate + L-Valine <=> 3-Methyl-2-oxobutanoate + L-Glutamate  (cytosol)
   Genes: WP_041464932.1

7. Isoleucine transaminase (ILETA), EC 2.6.1.42
   2-Oxoglutarate + L-Isoleucine <=> (S)-3-Methyl-2-oxopentanoate + L-Glutamate  (cytosol)
   Genes: WP_041464932.1

8. Leucine transaminase (LEUTA), EC 2.6.1.67
   2-Oxoglutarate + L-Leucine <=> 4-Methyl-2-oxopentanoate + L-Glutamate  (cytosol)
   Genes: WP_041464932.1

9. 3-isopropylmalate dehydrogenase (IPMD), EC 1.1.1.85
   3-Carboxy-2-hydroxy-4-methylpentanoate + Nicotinamide adenine dinucleotide => 3-Carboxy-4-methyl-2-oxopentanoate + H+ + Nicotinamide adenine dinucleotide - reduced  (cytosol)
   Genes: WP_012298802.1

10. 2-Oxo-4-methyl-3-carboxypentanoate decarboxylation (OMCDC), EC 1.1.1.85
   3-Carboxy-4-methyl-2-oxopentanoate + H+ => 4-Methyl-2-oxopentanoate + CO2  (cytosol)
   Genes: none (spontaneous)

11. 3-isopropylmalate dehydratase (IPPMIa), EC 4.2.1.33
   3-Carboxy-2-hydroxy-4-methylpentanoate <=> 2-Isopropylmaleate + H2O  (cytosol)
   Genes: WP_012299371.1 and WP_012299372.1

12. L-threonine deaminase (THRD_L), EC 4.3.1.19
   L-Threonine => 2-Oxobutanoate + Ammonium  (cytosol)
   Genes: WP_012299702.1

13. 2-aceto-2-hydroxybutanoate synthase (ACHBS), EC 2.2.1.6
   2-Oxobutanoate + H+ + Pyruvate => (S)-2-Aceto-2-hydroxybutanoate + CO2  (cytosol)

14. Ketol-acid reductoisomerase (2-Acetolactate) (KARA2), EC 1.1.1.86
   (S)-2-Aceto-2-hydroxybutanoate + H+ + Nicotinamide adenine dinucleotide phosphate - reduced <=> (R)-2,3-Dihydroxy-3-methylpentanoate + Nicotinamide adenine dinucleotide phosphate  (cytosol)
   Genes: ilvC [WP_012298794_1]

15. Dihydroxy-acid dehydratase (2,3-dihydroxy-3-methylpentanoate) (DHAD2), EC 4.2.1.9
   (R)-2,3-Dihydroxy-3-methylpentanoate => (S)-3-Methyl-2-oxopentanoate + H2O  (cytosol)

Genes: WP_012298793.1, WP_086935955.1, WP_012298791.1, WP_041464932.1, WP_012298802.1, WP_012299371.1, WP_012299372.1, WP_012299074.1, ilvC, WP_012299702.1